# Nutrient uptake > nitrogen assimilation > systemic nitrogen signalling

Organism: Amborella trichopoda
Source: MapMan bin assignment (PLAZA 5.0)

Nutrient uptake > nitrogen assimilation > systemic nitrogen signalling > signalling polypeptide (CEP) (14):
ATR0568G190, ATR0676G004, ATR0973G001, ATR0779G002, ATR0709G080, ATR0193G029, ATR0193G008, ATR0779G003, ATR0676G002, ATR0193G026, ATR0193G030, ATR0709G024, ATR0676G003, ATR0193G038

Nutrient uptake > nitrogen assimilation > systemic nitrogen signalling > CEP-receptor kinase (CEPR) (1):
ATR0767G188

Identifier: 25.1.1
Parent bin: Nutrient uptake > nitrogen assimilation
Child terms with annotated genes: Nutrient uptake > nitrogen assimilation > systemic nitrogen signalling > signalling polypeptide (CEP) (14); Nutrient uptake > nitrogen assimilation > systemic nitrogen signalling > CEP-receptor kinase (CEPR) (1)
